L-cysteine biosynthesis I

Organism: Quercus suber
Source: CorkoakCyc enzyme list, placed on PMN pathways by enzyme name (computationally predicted pathway/genome database)

Steps:
1. L-serine + acetyl-CoA => O-acetyl-L-serine + coenzyme A (EC 2.3.1.30; SERINE-O-ACETTRAN-RXN)
   enzyme: serine acetyltransferase, encoded by LOC112040636, LOC111989818, LOC112018339, LOC112005757, LOC111995579, LOC111986208
2. O-acetyl-L-serine + hydrogen sulfide => L-cysteine + acetate + H+ (EC 2.5.1.47; ACSERLY-RXN)
   enzyme: O-acetylserine sulfhydrylase, encoded by LOC112017827, LOC112019427, LOC112005573, LOC112022642, LOC112007470, LOC112024905, LOC111995024, LOC112008876, LOC111983902, LOC112012187, LOC112034341, LOC112036270, LOC111999705, LOC111999707, LOC111999709, LOC111999711, LOC111999712, LOC111999714, LOC111988981

Genes (25): LOC112040636, LOC111989818, LOC112018339, LOC112005757, LOC111995579, LOC111986208, LOC112017827, LOC112019427, LOC112005573, LOC112022642, LOC112007470, LOC112024905, LOC111995024, LOC112008876, LOC111983902, LOC112012187, LOC112034341, LOC112036270, LOC111999705, LOC111999707, LOC111999709, LOC111999711, LOC111999712, LOC111999714, LOC111988981

Identifier: CYSTSYN-PWY
Pathway class: L-cysteine Biosynthesis
Linked pathways: L-cysteine -> L-methionine biosynthesis I; L-serine -> L-serine biosynthesis I
Evidence in the reference record: experimental

Summary (from the reference record of this pathway):
Cysteine biosynthesis represents the final step of sulfate assimilatory reduction and the sole entry point of reduced sulfur into an organic form in plants. Serine provides the amino acid backbone for cysteine synthesis which proceeds via the acetyl-activated intermediate O-acetylserine. Cysteine is not only a protein constituent, but a substrate for methionine biosynthesis, and a precursor for the synthesis of essential molecules such as glutathione, thiamine, biotin and coenzyme A. Both enzymes and the whole pathway occur in plastids, cytosol, and mitochondria. There are possible cross-talk and compensation of cysteine biosynthesis among the three subcellular locations[PMID 17293560]. Regulation mechanisms (reviewed in[PMID 16386330]): SAT activity limits the rate of cysteine formation. The cytosolic SAT isoforms are feedback inhibited by cysteine. In addition, SAT activity is regulated via the cysteine synthase complex (CSC) which consists of a dimmer of homotrimer SAT and a homodimer OAS-TL. By forming the complex, SAT becomes active whereas OAS-TL becomes inactive. When sulfide is in limited supply and OAS accumulates, it triggers the dissociation of the CSC complex. Thus SAT becomes inactive and consequently the consumption of serine and acetyl-CoA stops. The Arabidopsis genome contains five SAT genes and nine OAS-TL genes. SAT1, 3 and 5 are the predominantly expressed isoforms. The high Km of SAT2 and 4 suggests these two isoforms not likely important for cysteine biosynthesis in vivo[PMID 15579666]. OAS-TL A1, B and C are the three most expressed OAS-TL genes and the activities of the three isoforms have been characterized[PMID 10940562].
